Pentose phosphate pathway in Streptomyces roseus

Class: Carbohydrate degradation. Proteins placed by automatic annotation (unreviewed entries).

Sub-pathway: D-glyceraldehyde 3-phosphate and beta-D-fructose 6-phosphate from D-ribose 5-phosphate and D-xylulose 5-phosphate (non-oxidative stage)
Step 2 of 3: transaldolase (EC 2.2.1.2). Genes: tal (ACS04_12835, A0A0J6XQ78)
  D-sedoheptulose 7-phosphate + D-glyceraldehyde 3-phosphate = D-erythrose 4-phosphate + beta-D-fructose 6-phosphate [RHEA:17053]

Sub-pathway: D-ribulose 5-phosphate from D-glucose 6-phosphate (oxidative stage)
Step 1 of 3: glucose-6-phosphate dehydrogenase (NADP(+)) (EC 1.1.1.49); glucose-6-phosphate dehydrogenase [NAD(P)(+)] (EC 1.1.1.363). Genes: zwf (ACS04_24950, A0A0J6XKM8), zwf (ACS04_12830, A0A0J6XRG2)
  D-glucose 6-phosphate + NADP(+) = 6-phospho-D-glucono-1,5-lactone + NADPH + H(+) [RHEA:15841]
Step 2 of 3: 6-phosphogluconolactonase (EC 3.1.1.31). Genes: pgl (ACS04_12820, A0A0J6XMT6)
  6-phospho-D-glucono-1,5-lactone + H2O = 6-phospho-D-gluconate + H(+) [RHEA:12556]
Step 3 of 3: phosphogluconate dehydrogenase (NADP(+)-dependent, decarboxylating) (EC 1.1.1.44). Genes: ACS04_01735 (A0A0J6XVX7)
  6-phospho-D-gluconate + NADP(+) = D-ribulose 5-phosphate + CO2 + NADPH [RHEA:10116]
